Organism: Lotus japonicus
Source: MapMan bin assignment (MapMan store resource 543)

Genes assigned to this bin (1):
- psaB (PSI P700 apoprotein A2)

MapMan bin: Photosynthesis > photophosphorylation > photosystem I > PS-I complex > apoprotein component PsaB
Identifier: 1.1.4.2.2
Parent bin: Photosynthesis > photophosphorylation > photosystem I > PS-I complex
